Pentose phosphate pathway in Thiogranum longum

Class: Carbohydrate degradation. Proteins placed by automatic annotation (unreviewed entries).

Sub-pathway: D-ribose 5-phosphate from D-ribulose 5-phosphate (non-oxidative stage)
Step 1 of 1: ribose-5-phosphate isomerase (EC 5.3.1.6). Genes: rpiA (DFR30_2671, A0A4R1HF28)
  aldehydo-D-ribose 5-phosphate = D-ribulose 5-phosphate [RHEA:14657]

Sub-pathway: D-glyceraldehyde 3-phosphate and beta-D-fructose 6-phosphate from D-ribose 5-phosphate and D-xylulose 5-phosphate (non-oxidative stage)
Step 2 of 3: transaldolase (EC 2.2.1.2). Genes: tal (DFR30_1265, A0A4V2PGS9)
  D-sedoheptulose 7-phosphate + D-glyceraldehyde 3-phosphate = D-erythrose 4-phosphate + beta-D-fructose 6-phosphate [RHEA:17053]

Sub-pathway: D-ribulose 5-phosphate from D-glucose 6-phosphate (oxidative stage)
Step 1 of 3: glucose-6-phosphate dehydrogenase (NADP(+)) (EC 1.1.1.49); glucose-6-phosphate dehydrogenase [NAD(P)(+)] (EC 1.1.1.363). Genes: zwf (DFR30_1266, A0A4R1H843), zwf (DFR30_0757, A0A4R1HBD7)
  D-glucose 6-phosphate + NADP(+) = 6-phospho-D-glucono-1,5-lactone + NADPH + H(+) [RHEA:15841]
Step 2 of 3: 6-phosphogluconolactonase (EC 3.1.1.31). Genes: pgl (DFR30_2462, A0A4R1HFM9)
  6-phospho-D-glucono-1,5-lactone + H2O = 6-phospho-D-gluconate + H(+) [RHEA:12556]

Not placed at a step:
Other members. Genes: DFR30_2063 (A0A4R1HHB7)
